Glycolysis / Gluconeogenesis in Nocardia harenae NBRC 108248
Subsystem of EMBL GEMs Nocardia harenae NBRC 108248, a genome-scale metabolic model of Nocardia harenae NBRC 108248. It holds 21 reactions and 33 genes.
The model file names no subsystems; reactions are grouped by the subsystem or pathway that their identifiers have in BiGG, VMH, KEGG or MetaCyc, so a group may be only a fragment of its pathway.

- Ethanol + Nicotinamide adenine dinucleotide phosphate <=> Acetaldehyde + H+ + Nicotinamide adenine dinucleotide phosphate - reduced in the cytosol. Alcohol dehydrogenase (ethanol, NADP) (EC 1.1.1.1, 1.1.1.184, 1.1.1.2), encoded by WP_067649460.1 or WP_067653836.1.
- D-Glycerate 2-phosphate <=> H2O + Phosphoenolpyruvate in the cytosol. Enolase (EC 4.2.1.11), encoded by WP_067653079.1.
- ADP + H+ + Phosphoenolpyruvate => ATP + Pyruvate in the cytosol. Pyruvate kinase (EC 2.7.1.40), encoded by WP_084505683.1.
- L-Lactate + Nicotinamide adenine dinucleotide <=> H+ + Nicotinamide adenine dinucleotide - reduced + Pyruvate in the cytosol. L-lactate dehydrogenase (EC 1.1.1.27), encoded by WP_067659181.1.
- Coenzyme A + Nicotinamide adenine dinucleotide + Pyruvate => Acetyl-CoA + CO2 + Nicotinamide adenine dinucleotide - reduced in the cytosol. Pyruvate dehydrogenase (EC 2.3.1.12), encoded by WP_067653887.1 and WP_067654922.1 and WP_067655063.1.
- ATP + H2O + Pyruvate => AMP + 2 H+ + Phosphoenolpyruvate + Phosphate in the cytosol. Phosphoenolpyruvate synthase (EC 2.7.9.2), encoded by WP_067650953.1 or WP_067658002.1 or WP_084505801.1.
- D-Fructose 1,6-bisphosphate <=> Dihydroxyacetone phosphate + Glyceraldehyde 3-phosphate in the cytosol. Fructose-bisphosphate aldolase (EC 4.1.2.13), encoded by WP_067654095.1.
- Dihydroxyacetone phosphate <=> Glyceraldehyde 3-phosphate in the cytosol. Triose-phosphate isomerase (EC 5.3.1.1), encoded by WP_067657067.1.
- Glyceraldehyde 3-phosphate + Nicotinamide adenine dinucleotide + Phosphate <=> 3-Phospho-D-glyceroyl phosphate + H+ + Nicotinamide adenine dinucleotide - reduced in the cytosol. Glyceraldehyde-3-phosphate dehydrogenase (EC 1.2.1.59), encoded by WP_067657060.1.
- 3-Phospho-D-glycerate + ATP <=> 3-Phospho-D-glyceroyl phosphate + ADP in the cytosol. Phosphoglycerate kinase (EC 2.7.2.3), encoded by WP_067657063.1.
- D-Fructose 1,6-bisphosphate + H2O => D-Fructose 6-phosphate + Phosphate in the cytosol. Fructose-bisphosphatase (EC 3.1.3.11), encoded by WP_067652967.1 or WP_067659935.1.
- D-Glucose 6-phosphate <=> D-Fructose 6-phosphate in the cytosol. Glucose-6-phosphate isomerase (EC 5.3.1.9), encoded by WP_067653620.1.
- Nicotinamide adenine dinucleotide + Dihydrolipolprotein => H+ + Nicotinamide adenine dinucleotide - reduced + Lipoylprotein in the cytosol. Glycine-cleavage complex (EC 1.8.1.4), encoded by WP_084505237.1 or (WP_067646441.1 and WP_067653256.1).
- ATP + D-Glucose => ADP + D-Glucose 6-phosphate + H+ in the cytosol. Hexokinase (D-glucose:ATP) (EC 2.7.1.2), encoded by WP_067653773.1 or WP_067655117.1.
- GTP + Oxaloacetate => CO2 + GDP + Phosphoenolpyruvate in the cytosol. PEPCK re (EC 4.1.1.32), encoded by WP_067660304.1.
- D-Glycerate 2-phosphate <=> 3-Phospho-D-glycerate in the cytosol. Phosphoglycerate mutase (EC 5.4.2.12), encoded by WP_067654141.1 or WP_067654154.1 or WP_067654992.1 or WP_067657879.1.
- Glycogen => Branching glycogen in the cytosol. 1,4-alpha-glucan branching enzyme (glycogen -> bglycogen) (EC 2.4.1.18), encoded by WP_067654215.1.
- Branching glycogen => Glycogen in the cytosol. Glycogen debranching enzyme (bglycogen -> glycogen) (EC 2.4.1.18), encoded by WP_084505642.1.
- Glycogen + Phosphate => D-Glucose 1-phosphate in the cytosol. Glycogen phosphorylase, encoded by WP_067654215.1 or WP_067654219.1.
- ATP + D-Glucose 1-phosphate + H+ => ADPglucose + Diphosphate in the cytosol. Glucose-1-phosphate adenylyltransferase (EC 2.7.7.27), encoded by WP_067652779.1 or WP_067655265.1.
- ADPglucose => ADP + Glycogen + H+ in the cytosol. Glycogen synthase (ADPGlc) (EC 2.4.1.21), no gene assigned.